Organism: Mus musculus (translated from human by orthology)

Regulation collected from pathway and interaction resources:
Phosphorylation at Ser113 by Mapk1 [PhosphoSite, SIGNOR; PMID 22028470]
Phosphorylation at Ser210 by Mapk1 [SIGNOR; PMID 22028470]

Target: Cdc42ep1
Identifier: Q91W92
Protein name: Cdc42 effector protein 1